Organism: Glycine max
Source: MapMan bin assignment (MapMan store resource 533)

Genes assigned to this bin (27):
TSB LOC547752 glyma.19g156800 LOC102664202 LOC100787663 LOC100779634 glyma.20g248300 glyma.05g097700 LOC100811084 LOC100810992 LOC100788851 glyma.13g285100 glyma.10g059100 LOC100814368 LOC100802427 glyma.13g304800 glyma.07g192800 glyma.u032900 glyma.15g263300 LOC100803925 LOC100811302 LOC100799009 glyma.15g207600 LOC102664054 LOC100802068
glyma.06g190700 glyma.09g101000

MapMan bin: Enzyme classification > EC_4 lyases > EC_4.2 carbon-oxygen lyase
Identifier: 50.4.2
Parent bin: Enzyme classification > EC_4 lyases
